Pathway: Nucleotide excision repair - Streptomyces nojiriensis
KEGG pathway snf03420
Organism: Streptomyces nojiriensis (Prokaryotes > Bacteria > Actinomycetota > Streptomyces)
Derived from the reference map by orthology, which does not show that the pathway is active here.
Only part of this genome's gene assignments is listed here.
Class: Genetic Information Processing > Replication and repair

Genes
  ligA_1 (JYK04_00522): DNA ligase A [K01972; EC 6.5.1.2]
  ligA_2 (JYK04_05880): DNA ligase A [K01972; EC 6.5.1.2]
  polA_1 (JYK04_02635): DNA polymerase I [K02335; EC 2.7.7.7]
  uvrD1_2 (JYK04_05194): ATP-dependent DNA helicase UvrD1 [K03657; EC 5.6.2.4]
  uvrD1_3 (JYK04_05540): ATP-dependent DNA helicase UvrD1 [K03657; EC 5.6.2.4]
  uvrD2_1 (JYK04_05544): ATP-dependent DNA helicase UvrD2 [K03657; EC 5.6.2.4]
  uvrA_1 (JYK04_02598): excinuclease ABC subunit A [K03701]
  uvrA_4 (JYK04_07173): excinuclease ABC subunit A [K03701]
  uvrB (JYK04_02605): excinuclease ABC subunit B [K03702]
  uvrC (JYK04_02590): excinuclease ABC subunit C [K03703]
  mfd (JYK04_03678): Transcription-repair-coupling factor [K03723; EC 5.6.2.4]
  JYK04_03976: hypothetical protein [K10843; EC 5.6.2.4]
